poly(ribitol phosphate) wall teichoic acid biosynthesis I (B. subtilis) in Chrysoparadoxa australica
Subsystem of phaeogem Chrysoparadoxa australica, a genome-scale metabolic model of Chrysoparadoxa australica. It holds 3 reactions and 8 genes.

reaction | equation | compartment | EC | gene rule | PMID
CTP:sn-glycerol-3-phosphate cytidylyltransferase | sn-glycerol 3-phosphate + CTP + H+ => CDP-glycerol + diphosphate | cytosol | - | C_australica_Contig_3205_2_1 and C_australica_Contig_8830_1_1 and C_australica_Contig_7708_1_1 | -
UDP-N-acetylglucosamine:undecaprenylphosphate N-acetylglucosamine -1-phosphate transferase | UDP-N-acetyl-α-D-glucosamine + di-trans,octa-cis-undecaprenyl phosphate => α-D-GlcNAc-PP-Und + UMP | cytosol | - | (C_australica_Contig_15319_1_1) or (C_australica_Contig_1875_2_1) | -
UDP-N-acetylglucosamine 2-epimerase | UDP-N-acetyl-α-D-glucosamine <=> UDP-N-acetyl-α-D-mannosamine | cytosol | - | (C_australica_Contig_2041_3_1) or (C_australica_Contig_4008_1_1) or (C_australica_Contig_2041_3_1 and C_australica_Contig_4008_1_1) or (C_australica_Contig_14564_1_1) | -